Prostaglandin biosynthesis in Zootermopsis nevadensis

Class: Lipid metabolism. Proteins placed by automatic annotation (unreviewed entries).

Other members. Genes: L798_02963 (A0A067RP32)
